# Staphylococcus epidermidis LM087

Carbohydrate-active enzymes of this genome, by CAZy family (locus or protein name [GenBank protein]).
Taxonomy ID: 1282
Lineage: cellular organisms; Bacteria; Bacillati; Bacillota; Bacilli; Caryophanales; Staphylococcaceae; Staphylococcus
Glycoside Hydrolases (GH) in 13 proteins; GlycosylTransferases (GT) in 21 proteins; Carbohydrate Esterases (CE) in 2 proteins; Carbohydrate-Binding Modules (CBM) in 4 proteins

GH1
  ATM22_03230 [QNL83765.1]
GH13
  ATM22_06240 [QNL84302.1]
GH25
  ATM22_11600 [QNL85330.1]
GH32
  ATM22_03955 [QNL83892.1]
GH73
  ATM22_08570 [QNL84762.1]
  ATM22_08685 [QNL84784.1]
  ATM22_01155 [QNL83363.1]
  ATM22_08660 (fragment) [QNL84779.1]
  ATM22_05005 [QNL84059.1]
  ATM22_02745 [QNL83669.1]
GH170
  ATM22_02710 [QNL83663.1]
GHnc
  ATM22_01615 [QNL83453.1]
  ATM22_03685 [QNL83847.1]
GT2
  ATM22_01015 [QNL83337.1]
  ATM22_00210 [QNL83183.1]
  ATM22_10380 [QNL85113.1]
  ATM22_10090 [QNL85056.1]
GT4
  ATM22_10760 [QNL85188.1]
  ATM22_06440 [QNL84342.1]
  ATM22_01100 [QNL83352.1]
  ATM22_11365 [QNL85285.1]
  ATM22_02465 [QNL83614.1]
  ATM22_11705 [QNL85351.1]
  ATM22_02000 [QNL83528.1]
GT8
  ATM22_01105 [QNL83353.1]
GT26
  ATM22_10400 [QNL85117.1]
GT28
  ATM22_06615 [QNL84375.1]
  ATM22_09010 [QNL84846.1]
GT51
  ATM22_04480 [QNL83992.1]
  ATM22_06480 [QNL84350.1]
  ATM22_05180 [QNL84094.1]
GT119
  ATM22_08250 [QNL84698.1]
  ATM22_03740 [QNL83857.1]
GTnc
  ATM22_01280 [QNL83387.1]
CE4
  ATM22_01005 [QNL83335.1]
CE9
  ATM22_10105 [QNL85059.1]
CBM50
  ATM22_09820 [QNL85003.1]
  ATM22_06340 [QNL84322.1]
CBM50+CBM50
  ATM22_10295 [QNL85096.1]
CBM50+CBM50+CBM50
  ATM22_11370 [QNL85286.1]